One subsystem of Gut microbiome atlas model msp_0873, a genome-scale metabolic model of Olsenella sp. Marseille-P2300 (metagenomic species pangenome msp_0873): 15 reactions.
The model file names no subsystems; reactions are grouped by the subsystem or pathway that their identifiers have in BiGG, VMH, KEGG or MetaCyc, so a group may be only a fragment of its pathway.

reaction | equation | compartment | EC | gene rule | PMID
L-Serine hydro-lyase (adding indoleglycerol-phosphate) | L-Serine + indol => H2O + L-Tryptophan | cytosol | 4.2.1.20 | - | -
L-Arogenate hydro-lyase (decarboxylating) | H+ + Pretyrosine => H2O + CO2 + L-Phenylalanine | cytosol | 4.2.1.51, 4.2.1.91 | - | -
N-(5-Phospho-D-ribosyl)anthranilate:pyrophosphate | Anthranilate + PRPP => PPi + N-5-phosphoribosyl-anthranilate | cytosol | 2.4.2.18 | - | -
N-(5-Phospho-beta-D-ribosyl)anthranilate ketol-isomerase | N-5-phosphoribosyl-anthranilate <=> 1-(2-carboxyphenylamino)-1-deoxyribulose 5-phosphate | cytosol | 5.3.1.24 | - | -
L-Aspartate:2-oxoglutarate aminotransferase | Oxaloacetate + Pretyrosine <=> L-Aspartate + Prephenate | cytosol | 2.6.1.57, 2.6.1.78 | - | -
Prephenate hydro-lyase (decarboxylating) | H+ + Prephenate => H2O + CO2 + Phenylpyruvate | cytosol | 4.2.1.51, 4.2.1.91 | - | -
Prephenate:NAD+ oxidoreductase(decarboxylating) | NAD + Prephenate => NADH + CO2 + p-hydroxyphenylpyruvate | cytosol | 1.3.1.12, 1.3.1.43, 1.3.1.52 | - | -
Phosphoenolpyruvate:D-erythrose-4-phosphate | H2O + Phosphoenolpyruvate + D-Erythrose4-phosphate => Phosphate + H+ + DAHP | cytosol | 2.5.1.54, 4.1.2.15 | - | -
2-Dehydro-3-deoxy-D-arabino-heptonate 7-phosphate phosphate-lyase | DAHP => Phosphate + H+ + 5-Dehydroquinate | cytosol | 4.2.3.4, 4.6.1.3 | - | -
3-Dehydroquinate hydro-lyase | 5-Dehydroquinate => H2O + 3-Dehydroshikimate | cytosol | 4.2.1.10 | - | -
(1S,2R)-1-C-(indol-3-yl)glycerol 3-phosphate | Glyceraldehyde3-phosphate + indol => Indoleglycerol phosphate | cytosol | 4.1.2.8, 4.2.1.20 | - | -
ATP:shikimate 3-phosphotransferase | ATP + Shikimate => ADP + 3-phosphoshikimate | cytosol | 2.7.1.71 | - | -
Phosphoenolpyruvate:3-phosphoshikimate | Phosphoenolpyruvate + 3-phosphoshikimate <=> Phosphate + H+ + 5-O--1-Carboxyvinyl-3-phosphoshikimate | cytosol | 2.5.1.19 | - | -
5-O-(1-Carboxyvinyl)-3-phosphoshikimate phosphate-lyase | 5-O--1-Carboxyvinyl-3-phosphoshikimate => Phosphate + H+ + Chorismate | cytosol | 4.2.3.5 | - | -
Chorismate pyruvatemutase | Chorismate => Prephenate | cytosol | 5.4.99.5 | - | -

Subsystem: Phenylalanine, tyrosine and tryptophan biosynthesis